MapMan bin: Protein biosynthesis > ribosome biogenesis > rRNA biosynthesis > ITS2 rRNA removal > polynucleotide kinase (GRC3)
Species: Asparagus officinalis
Database: MapMan bin assignment (PLAZA 5.0)
Identifier: 17.1.1.9.2
Parent bin: Protein biosynthesis > ribosome biogenesis > rRNA biosynthesis > ITS2 rRNA removal

Genes assigned to this bin (2):
- evm.TU.AsparagusV1_01.2277.V1.1
- evm.TU.AsparagusV1_08.545.V1.1
